One subsystem of EMBL GEMs Flavobacterium degerlachei DSM 15718, a genome-scale metabolic model of Flavobacterium degerlachei DSM 15718: 14 reactions and 13 genes.
The model file names no subsystems; reactions are grouped by the subsystem or pathway that their identifiers have in BiGG, VMH, KEGG or MetaCyc, so a group may be only a fragment of its pathway.

- ATP + Alpha-D-Ribose 5-phosphate <=> AMP + H+ + 5-Phospho-alpha-D-ribose 1-diphosphate in the cytosol. Phosphoribosylpyrophosphate synthetase (EC 2.7.6.1), encoded by WP_091428438.1 or WP_091429473.1.
- ATP + 5-Phospho-alpha-D-ribose 1-diphosphate => Diphosphate + 1-(5-Phosphoribosyl)-ATP in the cytosol. ATP phosphoribosyltransferase (EC 2.4.2.17), encoded by WP_091429910.1.
- H2O + 1-(5-Phosphoribosyl)-ATP => H+ + Diphosphate + 1-(5-Phosphoribosyl)-AMP in the cytosol. Phosphoribosyl-ATP pyrophosphatase (EC 3.6.1.31), encoded by WP_091429891.1 or WP_091429907.1.
- H2O + 1-(5-Phosphoribosyl)-AMP => 1-(5-Phosphoribosyl)-5-[(5-phosphoribosylamino)methylideneamino]imidazole-4-carboxamide in the cytosol. Phosphoribosyl-AMP cyclohydrolase (EC 3.5.4.19), encoded by WP_091429891.1 or WP_091429907.1.
- 1-(5-Phosphoribosyl)-5-[(5-phosphoribosylamino)methylideneamino]imidazole-4-carboxamide <=> 5-[(5-phospho-1-deoxyribulos-1-ylamino)methylideneamino]-1-(5-phosphoribosyl)imidazole-4-carboxamide in the cytosol. 1-(5-phosphoribosyl)-5-[(5-phosphoribosylamino)methylideneamino)imidazole-4-carboxamide isomerase (EC 5.3.1.16), encoded by WP_091429895.1.
- L-Glutamine + 5-[(5-phospho-1-deoxyribulos-1-ylamino)methylideneamino]-1-(5-phosphoribosyl)imidazole-4-carboxamide => 5-Amino-1-(5-Phospho-D-ribosyl)imidazole-4-carboxamide + D-erythro-1-(Imidazol-4-yl)glycerol 3-phosphate + L-Glutamate + H+ in the cytosol. Imidazole-glycerol-3-phosphate synthase (EC 4.1.3.-), encoded by WP_091429893.1.
- D-erythro-1-(Imidazol-4-yl)glycerol 3-phosphate => H2O + 3-(Imidazol-4-yl)-2-oxopropyl phosphate in the cytosol. Imidazoleglycerol-phosphate dehydratase (EC 4.2.1.19), encoded by WP_091429901.1.
- L-Glutamate + 3-(Imidazol-4-yl)-2-oxopropyl phosphate => 2-Oxoglutarate + L-Histidinol phosphate in the cytosol. Histidinol-phosphate transaminase (EC 2.6.1.9), encoded by WP_091429904.1.
- H2O + L-Histidinol phosphate => L-Histidinol + Phosphate in the cytosol. Histidinol-phosphatase (EC 3.1.3.15), encoded by WP_091429901.1.
- H2O + L-Histidinol + 2 NAD+ => 3 H+ + L-Histidine + 2 NADH in the cytosol. Histidinol dehydrogenase (EC 1.1.1.23), encoded by WP_091429907.1.
- L-Histidine => Ammonium + Urocanate in the cytosol. Histidase r (EC 4.3.1.3), encoded by WP_091429737.1.
- H2O + Urocanate => 4-Imidazolone-5-propanoate in the cytosol. Urocanase (EC 4.2.1.49), encoded by WP_091430868.1.
- H2O + 4-Imidazolone-5-propanoate => H+ + N-Formimidoyl-L-glutamate in the cytosol. Imidazolonepropionase (EC 3.5.2.7), encoded by WP_091434855.1.
- H+ + H2O + N-Formimidoyl-L-glutamate => L-Glutamate + Formamide in the cytosol. Formimidoylglutamase (EC 3.5.3.8), encoded by WP_091434801.1.

Genes: WP_091429910.1, WP_091434801.1, WP_091429737.1, WP_091429907.1, WP_091429901.1, WP_091429904.1, WP_091429893.1, WP_091434855.1, WP_091429891.1, WP_091429895.1, WP_091428438.1, WP_091429473.1, WP_091430868.1

Subsystem: Histidine metabolism